Valine, leucine and isoleucine degradation in Sphingobacterium mizutaii DSM 11724
Subsystem of EMBL GEMs Sphingobacterium mizutaii DSM 11724, a genome-scale metabolic model of Sphingobacterium mizutaii DSM 11724. It holds 5 reactions and 2 genes.
The model file names no subsystems; reactions are grouped by the subsystem or pathway that their identifiers have in BiGG, VMH, KEGG or MetaCyc, so a group may be only a fragment of its pathway.

- H2O + 2-Methylprop-2-enoyl-CoA => (S)-3-Hydroxyisobutyryl-CoA in the cytosol. 3-hydroxyacyl-CoA dehydratase (3-hydroxyisobutyryl-CoA) (mitochondria) (EC 4.2.1.17), no gene assigned.
- H2O + Trans-2-Methylbut-2-enoyl-CoA <=> (S)-3-Hydroxy-2-methylbutyryl-CoA in the cytosol. 2 Methylprop 2 enoyl CoA  2 Methylbut 2 enoyl CoA (EC 4.2.1.17), no gene assigned.
- NAD+ + (S)-3-Hydroxy-2-methylbutyryl-CoA <=> H+ + NADH + 2-Methyl-3-acetoacetyl-CoA in the cytosol. 3 hydroxyacyl CoA dehydrogenase  2 Methylacetoacetyl CoA (EC 1.1.1.35), encoded by CKW03_RS17075 [WP_093101513_1].
- CoA + 2-Methyl-3-acetoacetyl-CoA => Acetyl-CoA + Propanoyl-CoA in the cytosol. 2-Methylacetyl-CoA thiolase (EC 2.3.1.9), encoded by CKW03_RS17065 [WP_093101510_1].
- (S)-3-Methyl-2-oxopentanoate + CoA + NAD+ => CO2 + NADH + 2-Methylbutanoyl-CoA in the cytosol. 2-oxoisovalerate dehydrogenase (acylating; 3-methyl-2-oxopentanoate) (EC 1.2.1.25), no gene assigned.

Genes: CKW03_RS17075, CKW03_RS17065